# 676753192 targets

Organism: Sisymbrium irio
Source: PlantRegMap
Method: promoter motif matches that lie in conserved elements or pass the FunTFBS conservation filter

Targets with a functional binding site (FunTFBS) (67):
676751248, 676779636, 676731746, 676715748, 676717210, 676761438, 676747194, 676712522, 676749542, 676734474, 676757240, 676780230, 676734476, 676777454, 676764910, 676784796, 676729610, 676776740, 676784688, 676749164, 676768786, 676715460, 676712084, 676729208, 676756142,
676756864, 676787180, 676757294, 676716648, 676721544, 676714640, 676792520, 676752068, 676756542, 676785920, 676775906, 676746162, 676779474, 676716824, 676712600, 676790576, 676752528, 676714314, 676782572, 676707914, 676741222, 676789518, 676734742, 676745210, 676720288,
676759468, 676761990, 676790704, 676746140, 676744260, 676718702, 676748264, 676783342, 676769028, 676719640, 676708030, 676737788, 676732928, 676772306, 676721194, 676717826, 676734676

Targets with a motif in a conserved element (379):
676722188, 676764344, 676750696, 676727036, 676775920, 676747014, 676755534, 676708406, 676743964, 676709032, 676756038, 676732816, 676776732, 676726816, 676738094, 676741390, 676749560, 676716404, 676734860, 676725238, 676748586, 676779412, 676720798, 676727096, 676759738,
676764394, 676709540, 676739218, 676775318, 676755496, 676712760, 676742216, 676747092, 676747276, 676780146, 676726228, 676763476, 676793756, 676708328, 676737762, 676759822, 676725950, 676751846, 676761132, 676709262, 676745788, 676735486, 676774294, 676787446, 676761946,
676739410, 676708402, 676761742, 676751066, 676756584, 676750628, 676755278, 676745766, 676708976, 676788254, 676724662, 676765452, 676728992, 676710682, 676745380, 676772228, 676729526, 676743366, 676754802, 676730952, 676739544, 676785216, 676751820, 676747026, 676773108,
676710046, 676709362, 676710892, 676707932, 676770168, 676779314, 676735762, 676744612, 676744872, 676774536, 676730136, 676742944, 676753728, 676791212, 676752760, 676761960, 676757126, 676742302, 676733576, 676740272, 676727606, 676753246, 676771564, 676723904, 676719664,
676787672, 676762534, 676792962, 676756234, 676789414, 676788558, 676749798, 676721144, 676717784, 676788910, 676713824, 676723778, 676753142, 676771534, 676737362, 676789454, 676774598, 676749478, 676745102, 676764958, 676727402, 676721262, 676788862, 676753464, 676791086,
676743802, 676752414, 676727252, 676774774, 676743208, 676709526, 676782920, 676724952, 676763678, 676752774, 676745298, 676737066, 676753592, 676751380, 676724440, 676707854, 676751550, 676718188, 676784674, 676760610, 676751404, 676738434, 676719064, 676751458, 676786356,
676760034, 676714590, 676726814, 676740106, 676737294, 676728270, 676784322, 676745632, 676765758, 676760558, 676769310, 676751448, 676759748, 676777924, 676727898, 676710872, 676735798, 676789704, 676760922, 676749092, 676709932, 676735038, 676788008, 676749246, 676764636,
676729182, 676745226, 676735576, 676711388, 676789996, 676745676, 676782460, 676729454, 676709768, 676753250, 676766466, 676791090, 676748580, 676769508, 676728994, 676774302, 676778042, 676785180, 676745546, 676712856, 676781750, 676734844, 676790034, 676739500, 676746280,
676727470, 676745656, 676723592, 676777526, 676766314, 676730938, 676745736, 676715338, 676740366, 676756230, 676732634, 676782382, 676761412, 676754796, 676762098, 676765158, 676714892, 676786156, 676772708, 676725294, 676709010, 676726706, 676758744, 676764280, 676789918,
676760586, 676778064, 676716014, 676747950, 676760828, 676732132, 676727254, 676731850, 676760622, 676786056, 676770604, 676766558, 676725958, 676765048, 676717958, 676756586, 676772492, 676748804, 676784676, 676784372, 676742168, 676761998, 676760612, 676748864, 676772490,
676752832, 676782134, 676758540, 676741396, 676776240, 676759190, 676754496, 676717290, 676775184, 676721248, 676752550, 676771656, 676709736, 676747526, 676721196, 676789742, 676743168, 676774600, 676739746, 676722112, 676721084, 676724766, 676754476, 676775182, 676731382,
676760636, 676766898, 676717922, 676709088, 676784516, 676746640, 676794692, 676776602, 676760788, 676723702, 676776576, 676721870, 676723140, 676739464, 676738824, 676748930, 676743204, 676736888, 676784536, 676734334, 676766892, 676721232, 676756708, 676712556, 676741608,
676734206, 676754834, 676766542, 676782678, 676788858, 676739744, 676708782, 676778892, 676723868, 676769324, 676775710, 676707860, 676709726, 676773246, 676789050, 676755636, 676782020, 676710080, 676764264, 676747690, 676786624, 676762672, 676785316, 676717786, 676729430,
676734032, 676774218, 676725358, 676735706, 676742286, 676724596, 676745202, 676750620, 676711322, 676793120, 676729846, 676729154, 676756088, 676721738, 676752454, 676737052, 676786316, 676741420, 676733138, 676776910, 676767194, 676773282, 676717934, 676717924, 676792848,
676754596, 676732468, 676768946, 676783428, 676759466, 676760758, 676764286, 676753346, 676741042, 676733554, 676722454, 676777914, 676713724, 676739588, 676730142, 676779894, 676732572, 676710890, 676782722, 676793414, 676792716, 676754938, 676724690, 676725402, 676776696,
676754912, 676744186, 676786204, 676717910
